Pathway: Vancomycin resistance - Parapusillimonas sp. JC17
KEGG pathway pajc01502
Organism: Parapusillimonas sp. JC17 (Prokaryotes > Bacteria > Betaproteobacteria > Parapusillimonas)
The steps and any description are KEGG's general ones. This genome's genes are matched to them by orthology.
Only part of this genome's gene assignments is listed here.
Class: Human Diseases > Drug resistance: antimicrobial

[Genes]
mraY (ACSBPU_05195): phospho-N-acetylmuramoyl-pentapeptide-transferase [K01000; EC 2.7.8.13]
